Pathway: Biosynthesis of unsaturated fatty acids - Cupriavidus metallidurans
KEGG pathway rme01040
Organism: Cupriavidus metallidurans (Prokaryotes > Bacteria > Betaproteobacteria > Cupriavidus)
Derived from the reference map by orthology, which does not show that the pathway is active here.
Class: Metabolism > Lipid metabolism

Reactions
- Palmitoyl-CoA => Hexadecanoic acid. Palmitoyl-CoA + H2O <=> CoA + Hexadecanoic acid (R01274, EC 3.1.2.2, 3.1.2.-). Catalysed by acyl-CoA thioesterase I: Rmet_1881; acyl-CoA thioesterase: yciA (Rmet_0390).
- Stearoyl-CoA => Oleoyl-CoA. Stearoyl-CoA + 2 Ferrocytochrome b5 + Oxygen + 2 H+ <=> Oleoyl-CoA + 2 Ferricytochrome b5 + 2 H2O (R02222, EC 1.14.19.1). Catalysed by stearoyl-CoA desaturase (Delta-9 desaturase): scd (Rmet_2875).
- Palmitoyl-CoA => Palmitoleoyl-CoA. Palmitoyl-CoA + 2 Ferrocytochrome b5 + Oxygen + 2 H+ <=> Palmitoleoyl-CoA + 2 Ferricytochrome b5 + 2 H2O (R12173, EC 1.14.19.1). Catalysed by stearoyl-CoA desaturase (Delta-9 desaturase): scd.
